# Amino sugar and nucleotide sugar metabolism - Photobacterium sp. CCB-ST2H9
KEGG pathway phot00520
Organism: Photobacterium sp. CCB-ST2H9 (Prokaryotes > Bacteria > other Gammaproteobacteria > Photobacterium)
The steps and any description are KEGG's general ones. This genome's genes are matched to them by orthology.
Only part of this genome's gene assignments is listed here.
Class: Metabolism > Glycan biosynthesis and metabolism

UDP-MurNAc biosynthesis, Fru-6P => UDP-MurNAc (module M00995, complete in this genome):
1) D-Fructose 6-phosphate => D-Glucosamine 6-phosphate. L-Glutamine + D-Fructose 6-phosphate <=> L-Glutamate + D-Glucosamine 6-phosphate (R00768, EC 2.6.1.16). Catalysed by glutamine---fructose-6-phosphate transaminase (isomerizing): glmS (L4174_016390).
2) D-Glucosamine 6-phosphate <=> alpha-D-Glucosamine 1-phosphate. alpha-D-Glucosamine 1-phosphate <=> D-Glucosamine 6-phosphate (R02060, EC 5.4.2.10). Catalysed by phosphoglucosamine mutase: glmM (L4174_013180).
3) alpha-D-Glucosamine 1-phosphate => N-Acetyl-alpha-D-glucosamine 1-phosphate. Acetyl-CoA + alpha-D-Glucosamine 1-phosphate <=> CoA + N-Acetyl-alpha-D-glucosamine 1-phosphate (R05332, EC 2.3.1.157). Catalysed by bifunctional UDP-N-acetylglucosamine pyrophosphorylase / glucosamine-1-phosphate N-acetyltransferase: glmU (L4174_016400).
4) N-Acetyl-alpha-D-glucosamine 1-phosphate => UDP-N-acetyl-alpha-D-glucosamine. UTP + N-Acetyl-alpha-D-glucosamine 1-phosphate <=> Diphosphate + UDP-N-acetyl-alpha-D-glucosamine (R00416, EC 2.7.7.23). Catalysed by bifunctional UDP-N-acetylglucosamine pyrophosphorylase / glucosamine-1-phosphate N-acetyltransferase: glmU.
5) UDP-N-acetyl-alpha-D-glucosamine => UDP-N-acetyl-3-(1-carboxyvinyl)-D-glucosamine. Phosphoenolpyruvate + UDP-N-acetyl-alpha-D-glucosamine <=> UDP-N-acetyl-3-(1-carboxyvinyl)-D-glucosamine + Orthophosphate (R00660, EC 2.5.1.7). Catalysed by UDP-N-acetylglucosamine 1-carboxyvinyltransferase: murA (L4174_001890).
6) UDP-N-acetyl-3-(1-carboxyvinyl)-D-glucosamine => UDP-N-acetylmuramate. UDP-N-acetylmuramate + NAD+ <=> UDP-N-acetyl-3-(1-carboxyvinyl)-D-glucosamine + NADH + H+ (R03191, EC 1.3.1.98). Catalysed by UDP-N-acetylmuramate dehydrogenase: murB (L4174_015600). Alternatively: UDP-N-acetylmuramate + NADP+ <=> UDP-N-acetyl-3-(1-carboxyvinyl)-D-glucosamine + NADPH + H+ (R03192, EC 1.3.1.98). Catalysed by UDP-N-acetylmuramate dehydrogenase: murB.

UDP-Glc biosynthesis, Glc => UDP-Glc (module M00549, partly present):
1) alpha-D-Glucose => alpha-D-Glucose 6-phosphate. Reaction R01786 or R02189.
2) alpha-D-Glucose 6-phosphate <=> D-Glucose 1-phosphate. D-Glucose 1-phosphate <=> alpha-D-Glucose 6-phosphate (R00959, EC 5.4.2.2). Catalysed by phosphoglucomutase: pgm (L4174_005275).
3) D-Glucose 1-phosphate <=> UDP-glucose. UTP + D-Glucose 1-phosphate <=> Diphosphate + UDP-glucose (R00289, EC 2.7.7.9). Catalysed by UTP--glucose-1-phosphate uridylyltransferase: galU (L4174_011930), galU (L4174_012050).

Further reactions:
N-Acetyl-D-glucosamine => N-Acetyl-D-glucosamine 6-phosphate. ATP + N-Acetyl-D-glucosamine <=> ADP + N-Acetyl-D-glucosamine 6-phosphate (R01201, EC 2.7.1.59). Catalysed by N-acetylglucosamine kinase: nagK (L4174_008555).
D-Mannose 6-phosphate <=> D-Mannose 1-phosphate (R01818, EC 5.4.2.8). Catalysed by phosphomannomutase: L4174_012025.
UDP-glucose <=> UDP-alpha-D-galactose (R00291, EC 5.1.3.2). Catalysed by UDP-glucose 4-epimerase: galE (L4174_018600).
D-Glucosamine 6-phosphate => D-Fructose 6-phosphate. D-Glucosamine 6-phosphate + H2O <=> D-Fructose 6-phosphate + Ammonia (R00765, EC 3.5.99.6). Catalysed by glucosamine-6-phosphate deaminase: nagB (L4174_005230).
N-Acetyl-D-glucosamine 6-phosphate => D-Glucosamine 6-phosphate. N-Acetyl-D-glucosamine 6-phosphate + H2O <=> D-Glucosamine 6-phosphate + Acetate (R02059, EC 3.5.1.25). Catalysed by N-acetylglucosamine-6-phosphate deacetylase: nagA (L4174_005225), nagA (L4174_019575).
N-Acetyl-D-glucosamine => N-Acetyl-D-glucosamine 6-phosphate. Protein N(pi)-phospho-L-histidine + N-Acetyl-D-glucosamine <=> Protein histidine + N-Acetyl-D-glucosamine 6-phosphate (R05199, EC 2.7.1.193). Catalysed by sugar PTS system EIIA component: crr (L4174_004160); N-acetylglucosamine PTS system EIICBA or EIICB component: nagE (L4174_005235).
D-Glucosamine => D-Glucosamine 6-phosphate. ATP + D-Glucosamine <=> ADP + D-Glucosamine 6-phosphate (R01961, EC 2.7.1.8). Catalysed by glucosamine kinase: L4174_013660.
Chitobiose => N-Acetyl-D-glucosamine. Chitobiose + H2O <=> 2 N-Acetyl-D-glucosamine (R00022, EC 3.2.1.52). Catalysed by beta-N-acetylhexosaminidase: nagZ (L4174_018665); hexosaminidase: L4174_013665.
N-Acetylmuramic acid 6-phosphate <=> N-Acetyl-D-glucosamine 6-phosphate. (R)-Lactate + N-Acetyl-D-glucosamine 6-phosphate <=> N-Acetylmuramic acid 6-phosphate + H2O (R08555, EC 4.2.1.126). Catalysed by N-acetylmuramic acid 6-phosphate etherase: murQ (L4174_020220).
N-Acetylmuramate => N-Acetylmuramic acid 6-phosphate. N-Acetylmuramate + Protein N(pi)-phospho-L-histidine <=> N-Acetylmuramic acid 6-phosphate + Protein histidine (R08559, EC 2.7.1.192). Catalysed by sugar PTS system EIIA component: crr.
alpha-D-Glucose 6-phosphate <=> beta-D-Fructose 6-phosphate (R02740, EC 5.3.1.9). Catalysed by glucose-6-phosphate isomerase: pgi (L4174_015000).
alpha-D-Glucose 6-phosphate <=> D-Fructose 6-phosphate (R13199, EC 5.3.1.9). Catalysed by glucose-6-phosphate isomerase: pgi.
D-Glucose 1-phosphate => dTDP-glucose. dTTP + D-Glucose 1-phosphate <=> Diphosphate + dTDP-glucose (R02328, EC 2.7.7.24). Catalysed by glucose-1-phosphate thymidylyltransferase: rfbA (L4174_012110).
D-Glucose => alpha-D-Glucose 6-phosphate. Protein N(pi)-phospho-L-histidine + D-Glucose <=> Protein histidine + alpha-D-Glucose 6-phosphate (R02738, EC 2.7.1.199). Catalysed by sugar PTS system EIIA component: crr; glucose PTS system EIICB or EIICBA component: ptsG (L4174_011205), ptsG (L4174_020300).
N-Acetyl-D-galactosamine => N-Acetyl-D-galactosamine 6-phosphate. N-Acetyl-D-galactosamine + Protein N(pi)-phospho-L-histidine <=> N-Acetyl-D-galactosamine 6-phosphate + Protein histidine (R08366, EC 2.7.1.-). Catalysed by N-acetylgalactosamine PTS system EIIA component: agaF (L4174_016755); N-acetylgalactosamine PTS system EIIB component: agaV (L4174_016770); N-acetylgalactosamine PTS system EIIC component: agaW (L4174_016765); N-acetylgalactosamine PTS system EIID component: agaE (L4174_016760).
N-Acetyl-D-galactosamine 6-phosphate => D-Galactosamine 6-phosphate. N-Acetyl-D-galactosamine 6-phosphate + H2O <=> D-Galactosamine 6-phosphate + Acetate (R05168, EC 3.5.1.-). Catalysed by N-acetylgalactosamine-6-phosphate deacetylase: nagA (L4174_016750).
D-Galactosamine => D-Galactosamine 6-phosphate. D-Galactosamine + Protein N(pi)-phospho-L-histidine <=> D-Galactosamine 6-phosphate + Protein histidine (R08367, EC 2.7.1.-). Catalysed by N-acetylgalactosamine PTS system EIIA component: agaF.

Modules complete in this genome:
UDP-GlcNAc biosynthesis, prokaryotes, Fru-6P => UDP-GlcNAc (M00909)
UDP-MurNAc biosynthesis, Fru-6P => UDP-MurNAc (M00995)
